Histidine biosynthesis in Brucella melitensis bv. 1 16M

Genome GCF_000007125.1 (Alphaproteobacteria); 9 of 11 orthologous groups present.

- PrsA, Phosphoribosylpyrophosphate synthetase (COG0462; EC 2.7.6.1): BME_RS02415 (WP_002964638.1, 310 aa)
- HisG, ATP phosphoribosyltransferase (COG0040; EC 2.4.2.17): BME_RS15315 (WP_011005796.1, 231 aa)
- HisI2, Phosphoribosyl-ATP pyrophosphohydrolase (COG0140; EC 3.6.1.31): BME_RS10100 (WP_002965152.1, 107 aa)
- HisI1, Phosphoribosyl-AMP cyclohydrolase (COG0139; EC 3.5.4.19): BME_RS04525 (WP_002966830.1, 139 aa)
- HisA, Phosphoribosylformimino-5-aminoimidazole carboxamide ribonucleotide (ProFAR) isomerase (COG0106; EC 5.3.1.16): BME_RS10110 (WP_002965150.1, 243 aa)
- HisF, Imidazole glycerol-phosphate, synthase subunit (COG0107; EC 4.3.2.10): BME_RS10105 (WP_004684543.1, 261 aa)
- HisH, Imidazole glycerol-phosphate synthase, glutamine amidotransferase subunit (COG0118; EC 4.3.2.10): BME_RS10115 (WP_004684542.1, 216 aa)
- HisB2, Imidazole glycerol-phosphate dehydratase (COG0131; EC 4.2.1.19): BME_RS10125 (WP_002967034.1, 202 aa)
- HisD, Histidinol dehydrogenase (COG0141; EC 1.1.1.23): BME_RS08300 (WP_004684738.1, 430 aa)
Not found in this genome: HisB1/GmhB (COG0241), HIS2 (COG1387)
